Pathway: Carbapenem biosynthesis - Anoxybacteroides amylolyticum
KEGG pathway aamy00332
Organism: Anoxybacteroides amylolyticum (Prokaryotes > Bacteria > Bacilli > Anoxybacteroides)
Derived from the reference map by orthology, which does not show that the pathway is active here.
Class: Metabolism > Biosynthesis of other secondary metabolites

Carbapenems are broad-spectrum beta-lactam antibiotics, which are often considered as the antibiotics of last resort. A naturally occurring carbapenem, thienamycin, was first discovered in Streptomyces cattleya. This diagram shows how a simple carbapenem, carbapenem-3-carboxylate, is synthesized from malonyl-CoA and pyrroline-5-carboxylate. For structurally complex carbapenems, such as thienamycin, olivanic acid, epi-thienamycin and carbapenems of the OA-6129 group, uncertainty remains about the mechanism and timing for the inversion of the C-5 carbapenam bridgehead, the desaturation of the C-2/C-3 bond and the attachment of the C-2 and C-6 side chains.

Reactions:
- L-Glutamate => L-Glutamyl 5-phosphate. ATP + L-Glutamate <=> ADP + L-Glutamyl 5-phosphate (R00239, EC 2.7.2.11). Catalysed by glutamate 5-kinase: proB (GFC30_1735).
- L-Glutamyl 5-phosphate => L-Glutamate 5-semialdehyde. L-Glutamate 5-semialdehyde + Orthophosphate + NADP+ <=> L-Glutamyl 5-phosphate + NADPH + H+ (R03313, EC 1.2.1.41). Catalysed by glutamate-5-semialdehyde dehydrogenase: proA (GFC30_1734).
